# Protein modification > glycosylation > N-linked glycosylation > DPMS dolichol-phosphate-mannose synthase complex

Organism: Zea mays
Source: MapMan bin assignment (PLAZA 5.0)

Protein modification > glycosylation > N-linked glycosylation > DPMS dolichol-phosphate-mannose synthase complex > catalytic component DPMS1 (1):
- LOC100272978 (uncharacterized LOC100272978)

Protein modification > glycosylation > N-linked glycosylation > DPMS dolichol-phosphate-mannose synthase complex > membrane-anchor component DPMS3 (1):
LOC100194221

Identifier: 18.1.1.2
Parent bin: Protein modification > glycosylation > N-linked glycosylation
Child terms with annotated genes: Protein modification > glycosylation > N-linked glycosylation > DPMS dolichol-phosphate-mannose synthase complex > catalytic component DPMS1 (1); Protein modification > glycosylation > N-linked glycosylation > DPMS dolichol-phosphate-mannose synthase complex > membrane-anchor component DPMS3 (1)
